Pathway: Polycyclic aromatic hydrocarbon degradation - Hydrogenophaga crassostreae
KEGG pathway hyl00624
Organism: Hydrogenophaga crassostreae (Prokaryotes > Bacteria > Betaproteobacteria > Hydrogenophaga)
Projected from a reference pathway through KEGG orthologs, so not all of it need apply to this organism.
Only part of this genome's gene assignments is listed here.
Class: Metabolism > Xenobiotics biodegradation and metabolism

Reactions:
- 3,4-Dihydroxybenzoate => 3-Carboxy-cis,cis-muconate. 3,4-Dihydroxybenzoate + Oxygen <=> 3-Carboxy-cis,cis-muconate (R01631, EC 1.13.11.3). Catalysed by protocatechuate 3,4-dioxygenase, beta subunit: LPB072_00590.
- 3,4-Dihydroxybenzoate => 4-Carboxy-2-hydroxymuconate semialdehyde. 3,4-Dihydroxybenzoate + Oxygen <=> 4-Carboxy-2-hydroxymuconate semialdehyde (R01632, EC 1.13.11.8). Catalysed by protocatechuate 4,5-dioxygenase, alpha chain: LPB072_15990, LPB072_16070; protocatechuate 4,5-dioxygenase, beta chain: LPB072_15985, LPB072_16065.
